Ribosome 50S subunit in Polymorphospora rubra NBRC 101157

Genome GCF_018324255.1 (Actinomycetota); 32 of 33 orthologous groups present.

- RplA, Ribosomal protein L1 (COG0081): Prubr_RS07890 (WP_212823105.1, 238 aa)
- RplB, Ribosomal protein L2 (COG0090): Prubr_RS07815 (WP_212823050.1, 279 aa)
- RplC, Ribosomal protein L3 (COG0087): Prubr_RS07830 (WP_212823056.1, 220 aa)
- RplD, Ribosomal protein L4 (COG0088): Prubr_RS07825 (WP_212823054.1, 217 aa)
- RplE, Ribosomal protein L5 (COG0094): Prubr_RS07770 (WP_212823017.1, 189 aa)
- RplF, Ribosomal protein L6P/L9E (COG0097): Prubr_RS07755 (WP_212823013.1, 180 aa)
- RplI, Ribosomal protein L9 (COG0359): Prubr_RS12320 (WP_212825002.1, 149 aa)
- RplJ, Ribosomal protein L10 (COG0244): Prubr_RS07885 (WP_212823103.1, 182 aa)
- RplK, Ribosomal protein L11 (COG0080): Prubr_RS07895 (WP_212823113.1, 143 aa)
- RplL, Ribosomal protein L7/L12 (COG0222): Prubr_RS07880 (WP_212823101.1, 128 aa)
- RplM, Ribosomal protein L13 (COG0102): Prubr_RS07555 (WP_212822915.1, 147 aa)
- RplN, Ribosomal protein L14 (COG0093): Prubr_RS07780 (WP_212823021.1, 122 aa)
- RplO, Ribosomal protein L15 (COG0200): Prubr_RS07735 (WP_212823008.1, 147 aa)
- RplP, Ribosomal protein L16/L10AE (COG0197): Prubr_RS07795 (WP_212823035.1, 141 aa)
- RplQ, Ribosomal protein L17 (COG0203): Prubr_RS07680 (WP_212822975.1, 190 aa)
- RplR, Ribosomal protein L18 (COG0256): Prubr_RS07750 (WP_212823011.1, 129 aa)
- RplS, Ribosomal protein L19 (COG0335): Prubr_RS19480 (WP_212816374.1, 121 aa)
- RplT, Ribosomal protein L20 (COG0292): Prubr_RS24240 (WP_212817162.1, 130 aa)
- RplU, Ribosomal protein L21 (COG0261): Prubr_RS04125 (WP_212821820.1, 104 aa)
- RplV, Ribosomal protein L22 (COG0091): Prubr_RS07805 (WP_212823046.1, 159 aa)
- RplW, Ribosomal protein L23 (COG0089): Prubr_RS07820 (WP_212823052.1, 100 aa)
- RplX, Ribosomal protein L24 (COG0198): Prubr_RS07775 (WP_212823019.1, 106 aa)
- RplY, Ribosomal protein L25 (general stress protein Ctc) (COG1825): Prubr_RS16155 (WP_212826289.1, 221 aa)
- RpmA, Ribosomal protein L27 (COG0211): Prubr_RS04120 (WP_212821819.1, 85 aa)
- RpmB, Ribosomal protein L28 (COG0227): Prubr_RS19320 (WP_203899300.1, 63 aa)
- RpmC, Ribosomal protein L29 (COG0255): Prubr_RS07790 (WP_212823033.1, 78 aa)
- RpmD, Ribosomal protein L30/L7E (COG1841): Prubr_RS07740 (WP_212827709.1, 60 aa)
- RpmE, Ribosomal protein L31 (COG0254): Prubr_RS18335 (WP_212827040.1, 74 aa)
- RpmF, Ribosomal protein L32 (COG0333): Prubr_RS19360 (WP_212816358.1, 57 aa)
- RpmH, Ribosomal protein L34 (COG0230): Prubr_RS12145 (WP_212824947.1, 45 aa)
- RpmI, Ribosomal protein L35 (COG0291): Prubr_RS24235 (WP_212817161.1, 64 aa)
- RpmJ, Ribosomal protein L36 (COG0257): Prubr_RS07705 (WP_212822987.1, 38 aa)
Not found in this genome: RpmG (COG0267)
